Organism: Punica granatum
Source: MapMan bin assignment (PLAZA 5.0)

Genes assigned to this bin (1):
- PGR083G2338

MapMan bin: Protein translocation > mitochondrion > outer mitochondrion membrane TOM translocation system > component Tom7
Identifier: 23.2.1.3
Parent bin: Protein translocation > mitochondrion > outer mitochondrion membrane TOM translocation system
